Kalax.0790s0005 targets (part 2 of 2)
Kalanchoe marnieriana, PlantRegMap

Method: promoter scan with the factor's binding motif, no further support

Genes with the motif in their promoter, continued:
Kalax.0227s0049, Kalax.0228s0021, Kalax.0229s0028, Kalax.0229s0044, Kalax.0229s0059, Kalax.0229s0060, Kalax.0230s0012, Kalax.0230s0017, Kalax.0231s0013, Kalax.0232s0011, Kalax.0232s0013, Kalax.0232s0014, Kalax.0232s0015, Kalax.0232s0018, Kalax.0232s0040, Kalax.0232s0041, Kalax.0232s0057, Kalax.0233s0007, Kalax.0233s0011, Kalax.0233s0025, Kalax.0234s0015, Kalax.0234s0056, Kalax.0234s0070, Kalax.0235s0012, Kalax.0235s0013,
Kalax.0235s0017, Kalax.0235s0026, Kalax.0235s0043, Kalax.0236s0022, Kalax.0236s0023, Kalax.0236s0029, Kalax.0236s0030, Kalax.0236s0035, Kalax.0237s0009, Kalax.0238s0005, Kalax.0238s0037, Kalax.0238s0048, Kalax.0238s0060, Kalax.0238s0071, Kalax.0238s0072, Kalax.0239s0008, Kalax.0239s0012, Kalax.0239s0020, Kalax.0239s0024, Kalax.0240s0021, Kalax.0241s0032, Kalax.0241s0037, Kalax.0241s0046, Kalax.0241s0062, Kalax.0242s0009,
Kalax.0242s0021, Kalax.0242s0022, Kalax.0242s0026, Kalax.0243s0009, Kalax.0243s0028, Kalax.0243s0041, Kalax.0244s0002, Kalax.0244s0032, Kalax.0245s0010, Kalax.0245s0011, Kalax.0247s0001, Kalax.0247s0022, Kalax.0247s0032, Kalax.0248s0023, Kalax.0248s0040, Kalax.0248s0064, Kalax.0249s0018, Kalax.0249s0029, Kalax.0249s0035, Kalax.0249s0039, Kalax.0249s0054, Kalax.0250s0012, Kalax.0250s0013, Kalax.0250s0039, Kalax.0250s0051,
Kalax.0251s0015, Kalax.0251s0017, Kalax.0251s0022, Kalax.0252s0037, Kalax.0252s0039, Kalax.0253s0047, Kalax.0253s0048, Kalax.0253s0049, Kalax.0253s0051, Kalax.0253s0052, Kalax.0253s0053, Kalax.0253s0056, Kalax.0253s0062, Kalax.0254s0009, Kalax.0254s0028, Kalax.0254s0034, Kalax.0255s0008, Kalax.0255s0010, Kalax.0255s0051, Kalax.0256s0026, Kalax.0258s0017, Kalax.0258s0072, Kalax.0258s0083, Kalax.0259s0036, Kalax.0260s0038,
Kalax.0261s0026, Kalax.0261s0034, Kalax.0262s0024, Kalax.0262s0030, Kalax.0263s0010, Kalax.0263s0018, Kalax.0263s0019, Kalax.0263s0035, Kalax.0263s0071, Kalax.0264s0027, Kalax.0264s0029, Kalax.0264s0031, Kalax.0265s0018, Kalax.0265s0033, Kalax.0266s0024, Kalax.0266s0027, Kalax.0266s0034, Kalax.0266s0035, Kalax.0267s0009, Kalax.0267s0012, Kalax.0267s0015, Kalax.0267s0018, Kalax.0267s0043, Kalax.0267s0053, Kalax.0268s0026,
Kalax.0268s0027, Kalax.0269s0045, Kalax.0270s0002, Kalax.0270s0028, Kalax.0271s0010, Kalax.0272s0008, Kalax.0272s0011, Kalax.0273s0007, Kalax.0273s0035, Kalax.0273s0046, Kalax.0273s0047, Kalax.0274s0005, Kalax.0274s0012, Kalax.0275s0021, Kalax.0276s0018, Kalax.0276s0024, Kalax.0276s0038, Kalax.0277s0010, Kalax.0277s0019, Kalax.0277s0020, Kalax.0277s0050, Kalax.0278s0005, Kalax.0278s0007, Kalax.0278s0010, Kalax.0278s0014,
Kalax.0279s0003, Kalax.0279s0018, Kalax.0279s0022, Kalax.0279s0024, Kalax.0279s0045, Kalax.0280s0003, Kalax.0280s0014, Kalax.0280s0018, Kalax.0280s0052, Kalax.0281s0003, Kalax.0282s0022, Kalax.0282s0025, Kalax.0282s0026, Kalax.0283s0029, Kalax.0283s0036, Kalax.0283s0039, Kalax.0284s0012, Kalax.0284s0021, Kalax.0284s0026, Kalax.0284s0027, Kalax.0284s0038, Kalax.0284s0041, Kalax.0285s0011, Kalax.0285s0040, Kalax.0286s0001,
Kalax.0287s0017, Kalax.0287s0019, Kalax.0287s0047, Kalax.0288s0024, Kalax.0288s0031, Kalax.0288s0035, Kalax.0289s0042, Kalax.0289s0044, Kalax.0289s0055, Kalax.0290s0042, Kalax.0291s0003, Kalax.0291s0009, Kalax.0291s0011, Kalax.0291s0024, Kalax.0291s0025, Kalax.0292s0009, Kalax.0292s0011, Kalax.0292s0030, Kalax.0292s0043, Kalax.0293s0011, Kalax.0293s0013, Kalax.0294s0008, Kalax.0294s0027, Kalax.0294s0029, Kalax.0295s0001,
Kalax.0296s0010, Kalax.0296s0015, Kalax.0296s0016, Kalax.0296s0022, Kalax.0296s0026, Kalax.0296s0045, Kalax.0297s0018, Kalax.0297s0027, Kalax.0297s0030, Kalax.0297s0042, Kalax.0297s0051, Kalax.0298s0009, Kalax.0298s0018, Kalax.0298s0022, Kalax.0298s0063, Kalax.0299s0014, Kalax.0300s0042, Kalax.0301s0002, Kalax.0301s0012, Kalax.0302s0002, Kalax.0302s0009, Kalax.0302s0010, Kalax.0302s0028, Kalax.0302s0035, Kalax.0302s0041,
Kalax.0303s0007, Kalax.0303s0012, Kalax.0303s0017, Kalax.0303s0023, Kalax.0303s0042, Kalax.0303s0044, Kalax.0304s0043, Kalax.0305s0013, Kalax.0306s0003, Kalax.0306s0019, Kalax.0306s0037, Kalax.0307s0017, Kalax.0307s0034, Kalax.0308s0006, Kalax.0308s0020, Kalax.0308s0022, Kalax.0308s0033, Kalax.0309s0011, Kalax.0309s0019, Kalax.0310s0003, Kalax.0310s0015, Kalax.0310s0034, Kalax.0310s0044, Kalax.0311s0005, Kalax.0311s0012,
Kalax.0312s0008, Kalax.0314s0041, Kalax.0315s0001, Kalax.0315s0012, Kalax.0316s0042, Kalax.0316s0047, Kalax.0316s0048, Kalax.0316s0049, Kalax.0317s0010, Kalax.0317s0016, Kalax.0317s0020, Kalax.0317s0043, Kalax.0319s0012, Kalax.0319s0022, Kalax.0319s0029, Kalax.0319s0051, Kalax.0320s0001, Kalax.0320s0008, Kalax.0320s0014, Kalax.0320s0018, Kalax.0321s0003, Kalax.0322s0010, Kalax.0322s0011, Kalax.0322s0049, Kalax.0322s0050,
Kalax.0322s0063, Kalax.0323s0015, Kalax.0323s0021, Kalax.0323s0029, Kalax.0324s0007, Kalax.0324s0008, Kalax.0324s0012, Kalax.0324s0020, Kalax.0324s0023, Kalax.0324s0024, Kalax.0325s0016, Kalax.0325s0017, Kalax.0327s0027, Kalax.0327s0041, Kalax.0327s0042, Kalax.0327s0043, Kalax.0328s0016, Kalax.0328s0026, Kalax.0329s0013, Kalax.0329s0016, Kalax.0330s0032, Kalax.0330s0042, Kalax.0332s0004, Kalax.0333s0010, Kalax.0333s0044,
Kalax.0333s0057, Kalax.0333s0059, Kalax.0334s0004, Kalax.0334s0012, Kalax.0334s0036, Kalax.0335s0019, Kalax.0335s0028, Kalax.0335s0043, Kalax.0335s0052, Kalax.0336s0003, Kalax.0336s0046, Kalax.0337s0004, Kalax.0337s0022, Kalax.0338s0002, Kalax.0338s0004, Kalax.0339s0028, Kalax.0340s0003, Kalax.0340s0022, Kalax.0341s0003, Kalax.0341s0016, Kalax.0341s0025, Kalax.0341s0050, Kalax.0342s0007, Kalax.0345s0018, Kalax.0345s0022,
Kalax.0345s0024, Kalax.0345s0030, Kalax.0345s0031, Kalax.0345s0047, Kalax.0346s0006, Kalax.0346s0012, Kalax.0346s0027, Kalax.0348s0007, Kalax.0348s0026, Kalax.0349s0022, Kalax.0349s0033, Kalax.0350s0012, Kalax.0350s0021, Kalax.0351s0019, Kalax.0351s0022, Kalax.0351s0041, Kalax.0351s0042, Kalax.0351s0047, Kalax.0351s0054, Kalax.0352s0026, Kalax.0352s0055, Kalax.0352s0056, Kalax.0353s0018, Kalax.0353s0031, Kalax.0354s0011,
Kalax.0354s0012, Kalax.0354s0029, Kalax.0354s0042, Kalax.0355s0010, Kalax.0355s0030, Kalax.0356s0019, Kalax.0356s0023, Kalax.0356s0038, Kalax.0358s0003, Kalax.0358s0007, Kalax.0358s0034, Kalax.0359s0020, Kalax.0359s0024, Kalax.0360s0011, Kalax.0360s0020, Kalax.0360s0048, Kalax.0360s0052, Kalax.0361s0006, Kalax.0361s0016, Kalax.0361s0028, Kalax.0361s0030, Kalax.0361s0040, Kalax.0362s0018, Kalax.0362s0025, Kalax.0364s0008,
Kalax.0364s0025, Kalax.0364s0036, Kalax.0365s0004, Kalax.0365s0029, Kalax.0366s0026, Kalax.0366s0039, Kalax.0368s0036, Kalax.0369s0028, Kalax.0369s0031, Kalax.0369s0032, Kalax.0369s0034, Kalax.0370s0005, Kalax.0370s0011, Kalax.0370s0019, Kalax.0370s0040, Kalax.0371s0013, Kalax.0372s0027, Kalax.0373s0018, Kalax.0373s0032, Kalax.0374s0001, Kalax.0374s0003, Kalax.0375s0021, Kalax.0375s0028, Kalax.0375s0029, Kalax.0375s0030,
Kalax.0375s0031, Kalax.0375s0041, Kalax.0375s0042, Kalax.0375s0050, Kalax.0375s0054, Kalax.0376s0017, Kalax.0377s0002, Kalax.0377s0011, Kalax.0377s0018, Kalax.0377s0033, Kalax.0377s0038, Kalax.0379s0001, Kalax.0379s0008, Kalax.0380s0004, Kalax.0381s0007, Kalax.0381s0016, Kalax.0382s0032, Kalax.0382s0037, Kalax.0383s0017, Kalax.0383s0021, Kalax.0383s0032, Kalax.0384s0005, Kalax.0384s0006, Kalax.0384s0012, Kalax.0385s0031,
Kalax.0385s0042, Kalax.0386s0003, Kalax.0386s0009, Kalax.0387s0016, Kalax.0387s0037, Kalax.0387s0056, Kalax.0388s0031, Kalax.0389s0006, Kalax.0390s0014, Kalax.0390s0015, Kalax.0392s0020, Kalax.0393s0008, Kalax.0393s0009, Kalax.0393s0047, Kalax.0394s0004, Kalax.0394s0044, Kalax.0395s0014, Kalax.0395s0025, Kalax.0396s0018, Kalax.0396s0038, Kalax.0396s0040, Kalax.0397s0017, Kalax.0397s0018, Kalax.0398s0001, Kalax.0398s0003,
Kalax.0398s0010, Kalax.0399s0003, Kalax.0399s0021, Kalax.0401s0008, Kalax.0401s0011, Kalax.0401s0023, Kalax.0402s0010, Kalax.0402s0020, Kalax.0402s0027, Kalax.0403s0003, Kalax.0403s0006, Kalax.0403s0021, Kalax.0406s0015, Kalax.0406s0018, Kalax.0407s0036, Kalax.0408s0008, Kalax.0408s0023, Kalax.0408s0042, Kalax.0408s0044, Kalax.0409s0018, Kalax.0410s0009, Kalax.0410s0010, Kalax.0410s0024, Kalax.0410s0025, Kalax.0411s0020,
Kalax.0412s0001, Kalax.0412s0012, Kalax.0413s0011, Kalax.0413s0013, Kalax.0414s0013, Kalax.0415s0003, Kalax.0415s0024, Kalax.0415s0027, Kalax.0415s0033, Kalax.0416s0027, Kalax.0416s0034, Kalax.0417s0007, Kalax.0417s0023, Kalax.0417s0035, Kalax.0420s0010, Kalax.0422s0003, Kalax.0423s0013, Kalax.0424s0013, Kalax.0425s0006, Kalax.0425s0031, Kalax.0425s0036, Kalax.0426s0016, Kalax.0429s0011, Kalax.0429s0023, Kalax.0429s0032,
Kalax.0431s0004, Kalax.0431s0025, Kalax.0432s0003, Kalax.0432s0014, Kalax.0433s0005, Kalax.0434s0015, Kalax.0434s0024, Kalax.0434s0033, Kalax.0435s0002, Kalax.0435s0009, Kalax.0435s0023, Kalax.0437s0016, Kalax.0439s0011, Kalax.0439s0012, Kalax.0439s0042, Kalax.0440s0031, Kalax.0441s0015, Kalax.0441s0023, Kalax.0442s0013, Kalax.0442s0030, Kalax.0442s0031, Kalax.0442s0049, Kalax.0445s0007, Kalax.0445s0021, Kalax.0446s0011,
Kalax.0446s0014, Kalax.0446s0030, Kalax.0447s0021, Kalax.0449s0005, Kalax.0449s0029, Kalax.0450s0026, Kalax.0451s0029, Kalax.0451s0031, Kalax.0451s0038, Kalax.0451s0051, Kalax.0451s0056, Kalax.0451s0062, Kalax.0452s0002, Kalax.0454s0003, Kalax.0455s0002, Kalax.0455s0020, Kalax.0457s0008, Kalax.0458s0002, Kalax.0458s0009, Kalax.0458s0010, Kalax.0459s0002, Kalax.0460s0024, Kalax.0460s0025, Kalax.0461s0016, Kalax.0461s0027,
Kalax.0463s0006, Kalax.0463s0019, Kalax.0463s0021, Kalax.0464s0011, Kalax.0464s0012, Kalax.0464s0013, Kalax.0464s0023, Kalax.0464s0024, Kalax.0464s0040, Kalax.0465s0016, Kalax.0466s0009, Kalax.0466s0010, Kalax.0468s0034, Kalax.0470s0016, Kalax.0470s0019, Kalax.0471s0021, Kalax.0474s0007, Kalax.0475s0022, Kalax.0475s0023, Kalax.0476s0022, Kalax.0476s0051, Kalax.0477s0025, Kalax.0478s0006, Kalax.0479s0004, Kalax.0479s0022,
Kalax.0480s0018, Kalax.0481s0007, Kalax.0481s0022, Kalax.0481s0030, Kalax.0482s0016, Kalax.0483s0001, Kalax.0485s0022, Kalax.0485s0023, Kalax.0485s0024, Kalax.0485s0037, Kalax.0485s0040, Kalax.0487s0012, Kalax.0487s0017, Kalax.0487s0030, Kalax.0490s0012, Kalax.0490s0013, Kalax.0490s0025, Kalax.0491s0003, Kalax.0491s0008, Kalax.0491s0027, Kalax.0492s0004, Kalax.0492s0022, Kalax.0493s0008, Kalax.0493s0015, Kalax.0493s0018,
Kalax.0493s0019, Kalax.0493s0022, Kalax.0493s0027, Kalax.0493s0030, Kalax.0493s0037, Kalax.0493s0046, Kalax.0493s0047, Kalax.0493s0050, Kalax.0493s0055, Kalax.0493s0057, Kalax.0493s0058, Kalax.0494s0008, Kalax.0494s0009, Kalax.0494s0021, Kalax.0494s0023, Kalax.0495s0017, Kalax.0496s0026, Kalax.0496s0034, Kalax.0497s0002, Kalax.0497s0006, Kalax.0497s0007, Kalax.0497s0018, Kalax.0498s0013, Kalax.0498s0016, Kalax.0499s0020,
Kalax.0500s0011, Kalax.0501s0002, Kalax.0502s0003, Kalax.0503s0008, Kalax.0503s0023, Kalax.0505s0007, Kalax.0505s0010, Kalax.0506s0001, Kalax.0506s0004, Kalax.0506s0005, Kalax.0506s0007, Kalax.0507s0003, Kalax.0508s0021, Kalax.0509s0011, Kalax.0511s0007, Kalax.0511s0018, Kalax.0512s0015, Kalax.0512s0023, Kalax.0513s0004, Kalax.0513s0010, Kalax.0513s0026, Kalax.0514s0019, Kalax.0515s0013, Kalax.0516s0028, Kalax.0516s0030,
Kalax.0517s0006, Kalax.0519s0014, Kalax.0521s0001, Kalax.0521s0003, Kalax.0522s0031, Kalax.0522s0041, Kalax.0522s0042, Kalax.0522s0043, Kalax.0524s0002, Kalax.0524s0022, Kalax.0527s0008, Kalax.0528s0009, Kalax.0528s0018, Kalax.0528s0022, Kalax.0529s0012, Kalax.0529s0019, Kalax.0530s0007, Kalax.0531s0011, Kalax.0531s0017, Kalax.0533s0005, Kalax.0534s0001, Kalax.0534s0023, Kalax.0535s0005, Kalax.0535s0009, Kalax.0537s0003,
Kalax.0539s0027, Kalax.0540s0010, Kalax.0541s0035, Kalax.0543s0018, Kalax.0544s0014, Kalax.0544s0026, Kalax.0545s0002, Kalax.0545s0005, Kalax.0545s0011, Kalax.0545s0012, Kalax.0545s0025, Kalax.0549s0017, Kalax.0549s0018, Kalax.0549s0019, Kalax.0549s0038, Kalax.0550s0012, Kalax.0550s0016, Kalax.0550s0026, Kalax.0552s0018, Kalax.0554s0011, Kalax.0554s0019, Kalax.0554s0030, Kalax.0555s0013, Kalax.0555s0014, Kalax.0555s0015,
Kalax.0556s0008, Kalax.0556s0017, Kalax.0556s0024, Kalax.0558s0004, Kalax.0558s0006, Kalax.0558s0007, Kalax.0559s0030, Kalax.0560s0008, Kalax.0560s0009, Kalax.0561s0016, Kalax.0563s0002, Kalax.0567s0011, Kalax.0567s0027, Kalax.0568s0011, Kalax.0568s0030, Kalax.0569s0016, Kalax.0570s0001, Kalax.0571s0014, Kalax.0573s0023, Kalax.0573s0025, Kalax.0574s0031, Kalax.0575s0004, Kalax.0577s0018, Kalax.0579s0001, Kalax.0579s0002,
Kalax.0579s0008, Kalax.0580s0012, Kalax.0580s0019, Kalax.0582s0011, Kalax.0585s0003, Kalax.0585s0020, Kalax.0585s0022, Kalax.0586s0025, Kalax.0587s0010, Kalax.0588s0006, Kalax.0588s0007, Kalax.0588s0017, Kalax.0591s0030, Kalax.0593s0025, Kalax.0593s0026, Kalax.0594s0010, Kalax.0594s0014, Kalax.0596s0004, Kalax.0596s0005, Kalax.0596s0031, Kalax.0598s0005, Kalax.0598s0017, Kalax.0598s0026, Kalax.0598s0027, Kalax.0600s0010,
Kalax.0601s0025, Kalax.0602s0011, Kalax.0604s0009, Kalax.0605s0001, Kalax.0605s0009, Kalax.0605s0013, Kalax.0606s0008, Kalax.0606s0009, Kalax.0606s0011, Kalax.0606s0021, Kalax.0608s0027, Kalax.0610s0003, Kalax.0610s0014, Kalax.0610s0030, Kalax.0611s0019, Kalax.0612s0009, Kalax.0613s0010, Kalax.0613s0013, Kalax.0613s0020, Kalax.0614s0014, Kalax.0614s0027, Kalax.0616s0002, Kalax.0616s0007, Kalax.0616s0008, Kalax.0616s0017,
Kalax.0616s0026, Kalax.0618s0007, Kalax.0618s0010, Kalax.0620s0011, Kalax.0621s0003, Kalax.0621s0005, Kalax.0621s0012, Kalax.0621s0034, Kalax.0622s0032, Kalax.0623s0023, Kalax.0624s0010, Kalax.0625s0016, Kalax.0626s0020, Kalax.0629s0001, Kalax.0630s0003, Kalax.0630s0007, Kalax.0631s0016, Kalax.0631s0017, Kalax.0631s0018, Kalax.0632s0007, Kalax.0632s0013, Kalax.0633s0016, Kalax.0633s0019, Kalax.0634s0004, Kalax.0634s0009,
Kalax.0634s0010, Kalax.0634s0017, Kalax.0634s0018, Kalax.0634s0019, Kalax.0637s0012, Kalax.0638s0026, Kalax.0640s0005, Kalax.0641s0010, Kalax.0641s0013, Kalax.0642s0002, Kalax.0643s0026, Kalax.0643s0033, Kalax.0644s0018, Kalax.0644s0019, Kalax.0645s0011, Kalax.0646s0019, Kalax.0646s0020, Kalax.0646s0029, Kalax.0648s0014, Kalax.0650s0002, Kalax.0652s0019, Kalax.0654s0001, Kalax.0654s0020, Kalax.0655s0022, Kalax.0657s0007,
Kalax.0658s0019, Kalax.0658s0021, Kalax.0658s0024, Kalax.0658s0028, Kalax.0659s0010, Kalax.0661s0008, Kalax.0661s0009, Kalax.0661s0019, Kalax.0661s0020, Kalax.0661s0029, Kalax.0662s0008, Kalax.0662s0018, Kalax.0664s0002, Kalax.0667s0024, Kalax.0669s0004, Kalax.0669s0008, Kalax.0669s0010, Kalax.0669s0011, Kalax.0669s0018, Kalax.0670s0023, Kalax.0670s0033, Kalax.0672s0010, Kalax.0672s0017, Kalax.0672s0021, Kalax.0674s0007,
Kalax.0674s0008, Kalax.0674s0012, Kalax.0677s0002, Kalax.0677s0015, Kalax.0677s0021, Kalax.0681s0020, Kalax.0682s0009, Kalax.0682s0010, Kalax.0682s0011, Kalax.0683s0017, Kalax.0683s0018, Kalax.0685s0009, Kalax.0686s0001, Kalax.0687s0015, Kalax.0688s0005, Kalax.0691s0002, Kalax.0691s0008, Kalax.0691s0010, Kalax.0691s0015, Kalax.0693s0011, Kalax.0693s0020, Kalax.0696s0007, Kalax.0696s0008, Kalax.0696s0023, Kalax.0698s0011,
Kalax.0699s0011, Kalax.0699s0016, Kalax.0700s0007, Kalax.0701s0015, Kalax.0703s0003, Kalax.0703s0008, Kalax.0703s0014, Kalax.0704s0016, Kalax.0704s0017, Kalax.0706s0001, Kalax.0706s0003, Kalax.0707s0016, Kalax.0707s0017, Kalax.0708s0006, Kalax.0708s0014, Kalax.0709s0002, Kalax.0710s0007, Kalax.0710s0011, Kalax.0710s0029, Kalax.0711s0010, Kalax.0711s0013, Kalax.0711s0021, Kalax.0711s0025, Kalax.0711s0027, Kalax.0712s0013,
Kalax.0713s0005, Kalax.0717s0004, Kalax.0718s0001, Kalax.0718s0017, Kalax.0719s0001, Kalax.0721s0009, Kalax.0723s0013, Kalax.0724s0016, Kalax.0724s0019, Kalax.0724s0021, Kalax.0725s0005, Kalax.0726s0004, Kalax.0727s0009, Kalax.0731s0002, Kalax.0732s0008, Kalax.0733s0016, Kalax.0734s0012, Kalax.0735s0004, Kalax.0735s0014, Kalax.0738s0002, Kalax.0738s0007, Kalax.0739s0022, Kalax.0740s0004, Kalax.0741s0010, Kalax.0741s0011,
Kalax.0741s0019, Kalax.0742s0003, Kalax.0744s0005, Kalax.0745s0008, Kalax.0747s0014, Kalax.0747s0026, Kalax.0749s0015, Kalax.0750s0005, Kalax.0752s0007, Kalax.0752s0008, Kalax.0755s0010, Kalax.0756s0002, Kalax.0756s0008, Kalax.0757s0008, Kalax.0757s0011, Kalax.0758s0001, Kalax.0758s0003, Kalax.0758s0014, Kalax.0760s0007, Kalax.0761s0012, Kalax.0762s0002, Kalax.0762s0008, Kalax.0764s0015, Kalax.0767s0012, Kalax.0767s0020,
Kalax.0768s0001, Kalax.0768s0003, Kalax.0770s0008, Kalax.0772s0006, Kalax.0772s0008, Kalax.0773s0004, Kalax.0773s0009, Kalax.0773s0012, Kalax.0773s0027, Kalax.0773s0031, Kalax.0775s0003, Kalax.0776s0013, Kalax.0776s0014, Kalax.0776s0015, Kalax.0781s0017, Kalax.0781s0019, Kalax.0782s0009, Kalax.0782s0010, Kalax.0784s0005, Kalax.0785s0015, Kalax.0785s0023, Kalax.0785s0028, Kalax.0785s0029, Kalax.0786s0011, Kalax.0790s0005,
Kalax.0791s0002, Kalax.0793s0029, Kalax.0795s0006, Kalax.0797s0002, Kalax.0797s0011, Kalax.0797s0013, Kalax.0801s0003, Kalax.0803s0011, Kalax.0804s0013, Kalax.0805s0012, Kalax.0805s0018, Kalax.0807s0006, Kalax.0807s0007, Kalax.0808s0002, Kalax.0810s0016, Kalax.0810s0022, Kalax.0815s0002, Kalax.0815s0003, Kalax.0815s0004, Kalax.0816s0002, Kalax.0816s0004, Kalax.0816s0012, Kalax.0817s0007, Kalax.0821s0002, Kalax.0822s0018,
Kalax.0825s0001, Kalax.0825s0002, Kalax.0825s0007, Kalax.0827s0009, Kalax.0828s0005, Kalax.0829s0004, Kalax.0831s0012, Kalax.0832s0004, Kalax.0833s0011, Kalax.0833s0016, Kalax.0835s0015, Kalax.0835s0019, Kalax.0836s0006, Kalax.0839s0005, Kalax.0839s0009, Kalax.0840s0002, Kalax.0840s0009, Kalax.0845s0003, Kalax.0846s0008, Kalax.0847s0018, Kalax.0850s0014, Kalax.0850s0015, Kalax.0852s0001, Kalax.0852s0011, Kalax.0852s0012,
Kalax.0854s0005, Kalax.0854s0006, Kalax.0854s0019, Kalax.0854s0020, Kalax.0856s0012, Kalax.0856s0014, Kalax.0856s0019, Kalax.0857s0016, Kalax.0858s0012, Kalax.0859s0005, Kalax.0860s0003, Kalax.0861s0003, Kalax.0861s0008, Kalax.0861s0013, Kalax.0862s0005, Kalax.0862s0014, Kalax.0863s0010, Kalax.0865s0010, Kalax.0865s0013, Kalax.0868s0006, Kalax.0868s0012, Kalax.0868s0013, Kalax.0869s0001, Kalax.0869s0003, Kalax.0869s0013,
Kalax.0870s0006, Kalax.0871s0009, Kalax.0872s0010, Kalax.0872s0013, Kalax.0872s0015, Kalax.0873s0005, Kalax.0875s0004, Kalax.0875s0005, Kalax.0876s0003, Kalax.0878s0007, Kalax.0879s0005, Kalax.0879s0006, Kalax.0882s0011, Kalax.0887s0006, Kalax.0889s0005, Kalax.0889s0006, Kalax.0890s0002, Kalax.0890s0014, Kalax.0893s0003, Kalax.0893s0013, Kalax.0894s0010, Kalax.0899s0003, Kalax.0899s0005, Kalax.0901s0005, Kalax.0901s0010,
Kalax.0905s0021, Kalax.0908s0007, Kalax.0908s0010, Kalax.0911s0001, Kalax.0911s0005, Kalax.0911s0010, Kalax.0914s0003, Kalax.0914s0010, Kalax.0917s0007, Kalax.0919s0003, Kalax.0920s0007, Kalax.0921s0014, Kalax.0922s0001, Kalax.0922s0003, Kalax.0925s0010, Kalax.0925s0014, Kalax.0925s0017, Kalax.0928s0020, Kalax.0931s0002, Kalax.0931s0009, Kalax.0931s0010, Kalax.0931s0014, Kalax.0935s0003, Kalax.0937s0001, Kalax.0938s0016,
Kalax.0939s0004, Kalax.0940s0008, Kalax.0940s0010, Kalax.0941s0002, Kalax.0942s0006, Kalax.0943s0017, Kalax.0943s0018, Kalax.0946s0002, Kalax.0946s0003, Kalax.0947s0010, Kalax.0947s0011, Kalax.0948s0003, Kalax.0949s0013, Kalax.0949s0014, Kalax.0950s0004, Kalax.0952s0003, Kalax.0953s0003, Kalax.0953s0006, Kalax.0956s0008, Kalax.0961s0004, Kalax.0962s0005, Kalax.0964s0002, Kalax.0964s0003, Kalax.0964s0013, Kalax.0964s0014,
Kalax.0968s0005, Kalax.0969s0001, Kalax.0973s0006, Kalax.0973s0007, Kalax.0978s0005, Kalax.0978s0006, Kalax.0979s0002, Kalax.0980s0001, Kalax.0980s0002, Kalax.0983s0005, Kalax.0983s0008, Kalax.0983s0011, Kalax.0987s0005, Kalax.0987s0006, Kalax.0987s0007, Kalax.0987s0008, Kalax.0992s0001, Kalax.0998s0016, Kalax.0999s0004, Kalax.1002s0003, Kalax.1006s0007, Kalax.1007s0006, Kalax.1008s0013, Kalax.1011s0004, Kalax.1014s0005,
Kalax.1021s0006, Kalax.1022s0004, Kalax.1023s0002, Kalax.1025s0014, Kalax.1026s0003, Kalax.1028s0010, Kalax.1035s0004, Kalax.1035s0005, Kalax.1038s0006, Kalax.1039s0004, Kalax.1039s0005, Kalax.1039s0006, Kalax.1041s0001, Kalax.1043s0007, Kalax.1043s0008, Kalax.1044s0001, Kalax.1046s0007, Kalax.1052s0003, Kalax.1058s0002, Kalax.1058s0006, Kalax.1058s0007, Kalax.1059s0005, Kalax.1062s0002, Kalax.1065s0003, Kalax.1065s0008,
Kalax.1065s0009, Kalax.1065s0010, Kalax.1068s0001, Kalax.1068s0008, Kalax.1069s0011, Kalax.1071s0009, Kalax.1072s0009, Kalax.1075s0007, Kalax.1078s0003, Kalax.1080s0003, Kalax.1080s0011, Kalax.1081s0007, Kalax.1083s0007, Kalax.1083s0008, Kalax.1087s0006, Kalax.1087s0007, Kalax.1088s0003, Kalax.1090s0009, Kalax.1091s0004, Kalax.1091s0005, Kalax.1091s0010, Kalax.1092s0005, Kalax.1092s0015, Kalax.1093s0010, Kalax.1094s0002,
Kalax.1096s0011, Kalax.1097s0002, Kalax.1101s0005, Kalax.1108s0001, Kalax.1115s0006, Kalax.1116s0004, Kalax.1117s0013, Kalax.1118s0003, Kalax.1125s0004, Kalax.1129s0006, Kalax.1132s0003, Kalax.1133s0001, Kalax.1135s0005, Kalax.1137s0005, Kalax.1139s0003, Kalax.1142s0011, Kalax.1146s0001, Kalax.1148s0007, Kalax.1148s0009, Kalax.1149s0004, Kalax.1150s0003, Kalax.1150s0009, Kalax.1156s0007, Kalax.1156s0009, Kalax.1161s0005,
Kalax.1162s0009, Kalax.1163s0005, Kalax.1169s0004, Kalax.1170s0001, Kalax.1172s0003, Kalax.1172s0006, Kalax.1180s0008, Kalax.1182s0004, Kalax.1183s0002, Kalax.1183s0005, Kalax.1183s0009, Kalax.1189s0001, Kalax.1194s0010, Kalax.1197s0006, Kalax.1202s0002, Kalax.1210s0006, Kalax.1211s0010, Kalax.1214s0002, Kalax.1217s0009, Kalax.1218s0001, Kalax.1218s0007, Kalax.1219s0009, Kalax.1221s0001, Kalax.1222s0002, Kalax.1222s0009,
Kalax.1222s0010, Kalax.1227s0002, Kalax.1231s0007, Kalax.1235s0006, Kalax.1235s0007, Kalax.1248s0001, Kalax.1253s0001, Kalax.1264s0002, Kalax.1268s0004, Kalax.1268s0006, Kalax.1270s0009, Kalax.1277s0002, Kalax.1278s0001, Kalax.1278s0002, Kalax.1282s0001, Kalax.1283s0001, Kalax.1285s0004, Kalax.1287s0004, Kalax.1288s0006, Kalax.1289s0002, Kalax.1289s0003, Kalax.1294s0004, Kalax.1294s0008, Kalax.1306s0002, Kalax.1320s0002,
Kalax.1323s0003, Kalax.1323s0008, Kalax.1325s0003, Kalax.1325s0004, Kalax.1325s0010, Kalax.1325s0011, Kalax.1325s0012, Kalax.1329s0003, Kalax.1331s0003, Kalax.1332s0001, Kalax.1332s0004, Kalax.1336s0003, Kalax.1337s0004, Kalax.1339s0003, Kalax.1340s0002, Kalax.1343s0005, Kalax.1343s0006, Kalax.1350s0003, Kalax.1351s0002, Kalax.1359s0005, Kalax.1361s0005, Kalax.1362s0002, Kalax.1362s0006, Kalax.1362s0008, Kalax.1371s0003,
Kalax.1372s0002, Kalax.1378s0001, Kalax.1379s0006, Kalax.1383s0003, Kalax.1389s0004, Kalax.1391s0002, Kalax.1391s0003, Kalax.1394s0003, Kalax.1396s0005, Kalax.1400s0003, Kalax.1401s0004, Kalax.1415s0004, Kalax.1422s0001, Kalax.1426s0004, Kalax.1431s0004, Kalax.1432s0006, Kalax.1433s0007, Kalax.1440s0002, Kalax.1442s0003, Kalax.1442s0006, Kalax.1444s0002, Kalax.1451s0002, Kalax.1457s0008, Kalax.1466s0003, Kalax.1469s0001,
Kalax.1476s0001, Kalax.1479s0002, Kalax.1495s0005, Kalax.1499s0002, Kalax.1499s0003, Kalax.1528s0005, Kalax.1529s0001, Kalax.1529s0003, Kalax.1530s0002, Kalax.1534s0003, Kalax.1535s0003, Kalax.1548s0002, Kalax.1559s0002, Kalax.1568s0001, Kalax.1569s0002, Kalax.1579s0001, Kalax.1579s0002, Kalax.1587s0003, Kalax.1591s0002, Kalax.1612s0004, Kalax.1616s0002, Kalax.1623s0002, Kalax.1625s0002, Kalax.1656s0002, Kalax.1657s0001,
Kalax.1659s0002, Kalax.1670s0002, Kalax.1670s0003, Kalax.1670s0004, Kalax.1675s0001, Kalax.1677s0002, Kalax.1696s0001, Kalax.1712s0002, Kalax.1715s0002, Kalax.1726s0001, Kalax.1734s0001, Kalax.1743s0001, Kalax.1744s0001, Kalax.1768s0002, Kalax.1778s0001, Kalax.1820s0001, Kalax.1835s0002, Kalax.1845s0001, Kalax.1876s0001, Kalax.1876s0002, Kalax.1924s0001, Kalax.1952s0001, Kalax.2016s0001
